MapMan bin: Protein translocation > nucleus > nucleocytoplasmic transport > cargo receptor activities > import karyopherin (IMB4)
Species: Malus domestica
Database: MapMan bin assignment (PLAZA 5.0)
Identifier: 23.5.1.2.5
Parent bin: Protein translocation > nucleus > nucleocytoplasmic transport > cargo receptor activities

Genes assigned to this bin (2):
- MD15G1425400
- MD08G1234100
